# Ether lipid metabolism - Leishmania major
KEGG pathway lma00565
Organism: Leishmania major (Eukaryotes > Protists > Euglenozoa > Kinetoplasts)
Derived from the reference map by orthology, which does not show that the pathway is active here.
Class: Metabolism > Lipid metabolism

[Reactions]
* 1-(1-Alkenyl)-sn-glycero-3-phosphoethanolamine => 1-(1-Alkenyl)-sn-glycero-3-phosphate. 1-(1-Alkenyl)-sn-glycero-3-phosphoethanolamine + H2O <=> 1-(1-Alkenyl)-sn-glycero-3-phosphate + Ethanolamine (R07388, EC 3.1.4.39). Catalysed by lysophospholipase D: LMJF_28_2100.
* O-1-Alk-1-enyl-2-acyl-sn-glycero-3-phosphoethanolamine <=> 1-Alkenyl-2-acylglycerol. O-1-Alk-1-enyl-2-acyl-sn-glycero-3-phosphoethanolamine + CMP <=> 1-Alkenyl-2-acylglycerol + CDP-ethanolamine (R07384, EC 2.7.8.1). Catalysed by ethanolaminephosphotransferase: LMJF_36_5900.
* 2-Acetyl-1-alkyl-sn-glycero-3-phosphocholine => 1-Organyl-2-lyso-sn-glycero-3-phosphocholine. 2-Acetyl-1-alkyl-sn-glycero-3-phosphocholine + H2O <=> 1-Organyl-2-lyso-sn-glycero-3-phosphocholine + Acetate (R04452, EC 3.1.1.47). Catalysed by platelet-activating factor acetylhydrolase: LMJF_35_3020.
* 2-Acyl-1-alkyl-sn-glycero-3-phosphate => 1-Alkyl-2-acylglycerol. 2-Acyl-1-alkyl-sn-glycero-3-phosphate + H2O <=> 1-Alkyl-2-acylglycerol + Orthophosphate (R04162, EC 3.1.3.4). Catalysed by phospholipid phosphatase: LMJF_18_0440.
* 1-Alkyl-2-acylglycerol => 1-Alkyl-2-acylglycerophosphoethanolamine. CDP-ethanolamine + 1-Alkyl-2-acylglycerol <=> CMP + 1-Alkyl-2-acylglycerophosphoethanolamine (R06364, EC 2.7.8.1). Catalysed by ethanolaminephosphotransferase: LMJF_36_5900.
* 1-Alkyl-2-acylglycerophosphoethanolamine => O-1-Alk-1-enyl-2-acyl-sn-glycero-3-phosphoethanolamine. 1-Alkyl-2-acylglycerophosphoethanolamine + 2 Ferrocytochrome b5 + Oxygen + 2 H+ <=> O-1-Alk-1-enyl-2-acyl-sn-glycero-3-phosphoethanolamine + 2 Ferricytochrome b5 + 2 H2O (R04571, EC 1.14.19.77). Catalysed by plasmanylethanolamine desaturase: LMJF_21_0440.
* Acylglycerone phosphate => O-Alkylglycerone phosphate. Acylglycerone phosphate + Long-chain alcohol <=> O-Alkylglycerone phosphate + Long-chain acid anion (R04311, EC 2.5.1.26). Catalysed by alkyldihydroxyacetonephosphate synthase: ADS1 (LMJF_30_0120).
